Organism: Avicennia marina
Source: MapMan bin assignment (PLAZA 5.0)

Genes assigned to this bin (1):
- MSTRG.15631

MapMan bin: RNA biosynthesis > RNA polymerase II-dependent transcription > RNA polymerase-II assembly and nuclear import > nuclear import factor (RIMA)
Identifier: 15.3.1.2
Parent bin: RNA biosynthesis > RNA polymerase II-dependent transcription > RNA polymerase-II assembly and nuclear import
